Menaquinone biosynthesis in Escherichia coli O83:H1 str. NRG 857C

Class: Quinol/quinone metabolism. Proteins placed by automatic annotation (unreviewed entries).

Sub-pathway: menaquinol from 1,4-dihydroxy-2-naphthoate
Step 1 of 2: 1,4-dihydroxy-2-naphthoate polyprenyltransferase (EC 2.5.1.74). Genes: menA (NRG857_19620, A0A0H3ERG3)
  an all-trans-polyprenyl diphosphate + 1,4-dihydroxy-2-naphthoate + H(+) = a 2-demethylmenaquinol + CO2 + diphosphate [RHEA:26478]
Step 2 of 2: demethylmenaquinone methyltransferase (EC 2.1.1.163); 2-methoxy-6-polyprenyl-1,4-benzoquinol methylase (EC 2.1.1.201). Genes: ubiE (NRG857_19145, A0A0H3EP86)
  a 2-demethylmenaquinol + S-adenosyl-L-methionine = a menaquinol + S-adenosyl-L-homocysteine + H(+) [RHEA:42640]
  a 2-methoxy-6-(all-trans-polyprenyl)benzene-1,4-diol + S-adenosyl-L-methionine = a 5-methoxy-2-methyl-3-(all-trans-polyprenyl)benzene-1,4-diol + S-adenosyl-L-homocysteine + H(+) [RHEA:28286]

Not placed at a step:
Member: o-succinylbenzoate synthase (EC 4.2.1.113). Genes: menC (NRG857_11470, A0A0H3EJ86)
  (1R,6R)-6-hydroxy-2-succinyl-cyclohexa-2,4-diene-1-carboxylate = 2-succinylbenzoate + H2O [RHEA:10196]
Member: o-succinylbenzoate--CoA ligase (EC 6.2.1.26). Genes: menE (NRG857_11465, A0A0H3EJG5)
  2-succinylbenzoate + ATP + CoA = 2-succinylbenzoyl-CoA + AMP + diphosphate [RHEA:17009]
Member: isochorismate synthase (EC 5.4.4.2). Genes: menF (NRG857_11490, A0A0H3EJH6)
  chorismate = isochorismate [RHEA:18985]
Member: 2-succinyl-5-enolpyruvyl-6-hydroxy-3-cyclohexene-1-carboxylic-acid synthase (EC 2.2.1.9). Genes: menD (NRG857_11485, A0A0H3EME7)
  isochorismate + 2-oxoglutarate + H(+) = 5-enolpyruvoyl-6-hydroxy-2-succinyl-cyclohex-3-ene-1-carboxylate + CO2 [RHEA:25593]
Member: 2-succinyl-6-hydroxy-2,4-cyclohexadiene-1-carboxylate synthase (EC 4.2.99.20). Genes: menH (NRG857_11480, A0A0H3EKU9)
  5-enolpyruvoyl-6-hydroxy-2-succinyl-cyclohex-3-ene-1-carboxylate = (1R,6R)-6-hydroxy-2-succinyl-cyclohexa-2,4-diene-1-carboxylate + pyruvate [RHEA:25597]
Member: 1,4-dihydroxy-2-naphthoyl-CoA hydrolase (EC 3.1.2.28). Genes: menI (NRG857_08445, A0A0H3EKG1)
  1,4-dihydroxy-2-naphthoyl-CoA + H2O = 1,4-dihydroxy-2-naphthoate + CoA + H(+) [RHEA:26309]
Member: 1,4-dihydroxy-2-naphthoyl-CoA synthase (EC 4.1.3.36). Genes: menB (NRG857_11475, A0A0H3EL99)
  2-succinylbenzoyl-CoA + H(+) = 1,4-dihydroxy-2-naphthoyl-CoA + H2O [RHEA:26562]
